Lipopolysaccharide biosynthesis in Bacteroides fragilis str DS 208
Subsystem of AGORA2 Bacteroides fragilis str DS 208, a genome-scale metabolic model of Bacteroides fragilis str DS 208, version 2.01. It holds 30 reactions and 13 genes.

- D-Arabinose 5-phosphate + H2O + Phosphoenolpyruvate <-> 3-Deoxy-D-manno-octulosonate 8-phosphate + phosphate in the cytosol. 3-deoxy-D-manno-octulosonic-acid 8-phosphate synthease, reversible (EC 2.5.1.55), encoded by M072_RS15955.
- H2O + 3-Deoxy-D-manno-octulosonate 8-phosphate -> 3-Deoxy-D-manno-2-octulosonate + phosphate in the cytosol. 3-deoxy-manno-octulosonate-8-phosphatase (EC 3.1.3.45), encoded by M072_RS06810.
- CTP + 3-Deoxy-D-manno-2-octulosonate -> CMP-3-deoxy-D-manno-octulosonate + Diphosphate in the cytosol. 3-deoxy-manno-octulosonate cytidylyltransferase (EC 2.7.7.38), encoded by M072_RS10995.
- CMP-3-deoxy-D-manno-octulosonate + KDO-lipid IV(A) <-> CMP + H+ + KDO(2)-lipid IV(A) in the cytosol. 3-deoxy-D-manno-octulosonic acid transferase (EC 2.4.99.13), no gene assigned.
- Dodecanoyl-ACP (n-C12:0ACP) + KDO(2)-lipid IV(A) -> acyl carrier protein + KDO(2)-lipid IV(A) with laurate in the cytosol. Endotoxin Synthesis (lauroyl transferase) (EC 2.3.1.-), encoded by M072_RS04510.
- KDO(2)-lipid IV(A) with laurate + Myristoyl-ACP (n-C14:0ACP) -> acyl carrier protein + KDO(2)-lipid (A) in the cytosol. Endotoxin Synthesis (myristoyl transferase) (EC 2.3.1.-), no gene assigned.
- ADP-L-glycero-D-manno-heptose + KDO(2)-lipid (A) -> ADP + H+ + heptosyl-kdo2-lipidA in the cytosol. heptosyltransferase I (LPS core synthesis) (EC 2.4.1.-), no gene assigned.
- ADP-L-glycero-D-manno-heptose + heptosyl-kdo2-lipidA -> ADP + H+ + heptosyl-heptosyl-kdo2-lipidA in the cytosol. heptosyltransferase II (LPS core synthesis) (EC 2.4.1.-), no gene assigned.
- ATP + heptosyl-heptosyl-kdo2-lipidA -> ADP + H+ + phospho-heptosyl-heptosyl-kdo2-lipidA in the cytosol. LPS heptose kinase I (LPS core synthesis) (EC 2.7.1.166), no gene assigned.
- ADP-L-glycero-D-manno-heptose + phospho-heptosyl-heptosyl-kdo2-lipidA -> ADP + H+ + heptosyl-phospho-heptosyl-heptosyl-kdo2-lipidA in the cytosol. heptosyltransferase III (LPS core synthesis) (EC 2.4.1.-), no gene assigned.
- ATP + heptosyl-phospho-heptosyl-heptosyl-kdo2-lipidA -> ADP + H+ + phospho-heptosyl-phospho-heptosyl-heptosyl-kdo2-lipidA in the cytosol. LPS heptose kinase II (LPS core synthesis) (EC 2.7.1.167), no gene assigned.
- CMP-3-deoxy-D-manno-octulosonate + phospho-heptosyl-phospho-heptosyl-heptosyl-kdo2-lipidA -> CMP + H+ + kdo-phospho-heptosyl-phospho-heptosyl-heptosyl-kdo2-lipidA in the cytosol. 3-deoxy-D-manno-octulosonic acid transferase III (LPS core biosynthesis) (EC 2.4.99.12), no gene assigned.
- dTDP-L-rhamnose + kdo-phospho-heptosyl-phospho-heptosyl-heptosyl-kdo2-lipidA -> dTDP + H+ + inner core oligosaccharide lipid A (E coli) in the cytosol. rhamnosyltransferase I (LPS core biosynthesis) (EC 2.4.1.-), no gene assigned.
- inner core oligosaccharide lipid A (E coli) + UDPglucose -> glucosyl-inner core oligosaccharide lipid A + H+ + UDP in the cytosol. glucosyltransferase I (LPS core synthesis) (EC 2.4.1.-), no gene assigned.
- glucosyl-inner core oligosaccharide lipid A + UDPglucose -> galactosyl-glucosyl-inner core oligosaccharide lipid A + H+ + UDP in the cytosol. galactosyltransferase I (LPS core synthesis) (EC 2.4.1.-), no gene assigned.
- galactosyl-glucosyl-inner core oligosaccharide lipid A + UDPglucose -> glucosyl-galactosyl-glucosyl-inner core oligosaccharide lipid A + H+ + UDP in the cytosol. glucosyltransferase II (LPS core synthesis) (EC 2.4.1.-), no gene assigned.
- glucosyl-galactosyl-glucosyl-inner core oligosaccharide lipid A + UDPglucose -> glucosyl-glucosyl-galactosyl-glucosyl-inner core oligosaccharide lipid A + H+ + UDP in the cytosol. glucosyltransferase III (LPS core synthesis) (EC 2.4.1.-), no gene assigned.
- ADP-L-glycero-D-manno-heptose + glucosyl-glucosyl-galactosyl-glucosyl-inner core oligosaccharide lipid A -> ADP + core oligosaccharide lipid A + H+ in the cytosol. heptosyltransferase IV (LPS core synthesis) (EC 2.4.1.56), no gene assigned.
- CMP-3-deoxy-D-manno-octulosonate + 2,3,23-Tetrakis(beta-hydroxymyristoyl)-D-glucosaminyl-1,6-beta-D-glucosamine 1,4-bisphosphate -> CMP + H+ + KDO-lipid IV(A) in the cytosol. 3-deoxy-D-manno-octulosonic acid transferase (EC 2.4.99.12), no gene assigned.
- Sedoheptulose 7-phosphate <-> D-Glycero-D-manno-heptose 7-phosphate in the cytosol. sedoheptulose 7-phosphate isomerase (reversible) (EC 5.3.1.-), no gene assigned.
- ATP + D-Glycero-D-manno-heptose 7-phosphate -> ADP + D-Glycero-D-manno-heptose 1,7-bisphosphate + H+ in the cytosol. D-glycero-D-manno-heptose 7-phosphate kinase (EC 2.7.1.167, 2.7.7.70), no gene assigned.
- D-Glycero-D-manno-heptose 1,7-bisphosphate + H2O -> D-Glycero-D-manno-heptose 1-phosphate + phosphate in the cytosol. D-glycero-D-manno-heptose 1,7-bisphosphate phosphatase (EC 3.1.3.82, 3.1.3.83), no gene assigned.
- ATP + D-Glycero-D-manno-heptose 1-phosphate + H+ -> ADP-D-glycero-D-manno-heptose + Diphosphate in the cytosol. D-glycero-D-manno-hepose 1-phosphate adenyltransferase (EC 2.7.1.167, 2.7.7.70), no gene assigned.
- ADP-D-glycero-D-manno-heptose -> ADP-L-glycero-D-manno-heptose in the cytosol. ADP-D-glycero-D-manno-heptose epimerase (EC 5.1.3.20), no gene assigned.
- dTDP-4-dehydro-6-deoxy-L-mannose(2-) + H+ + NADPH <-> dTDP-L-rhamnose + NADP+ in the cytosol. dTDP-4-dehydrorhamnose reductase, reversible (EC 1.1.1.133), encoded by M072_RS11120 or M072_RS14565 or M072_RS04260 or M072_RS12485.
- H2O + UDP-3-O-(3-hydroxytetradecanoyl)-N-acetylglucosamine -> Acetate + UDP-3-O-(3-hydroxytetradecanoyl)-D-glucosamine in the cytosol. UDP-3-O-acetylglucosamine deacetylase (EC 3.5.1.108), no gene assigned.
- (R)-3-Hydroxytetradecanoyl-[acyl-carrier protein] + UDP-3-O-(3-hydroxytetradecanoyl)-D-glucosamine -> acyl carrier protein + H+ + UDP-2,3-bis(3-hydroxytetradecanoyl)glucosamine in the cytosol. UDP-3-O-(3-hydroxymyristoyl)glucosamine acyltransferase (EC 2.3.1.191), encoded by M072_RS16455.
- 2,3-Bis(3-hydroxytetradecanoyl)-beta-D-glucosaminyl 1-phosphate + UDP-2,3-bis(3-hydroxytetradecanoyl)glucosamine -> H+ + Lipid A Disaccharide + UDP in the cytosol. Lipid A disaccaride synthase (EC 2.4.1.182), encoded by M072_RS16980 or M072_RS06100.
- ATP + Lipid A Disaccharide -> ADP + H+ + 2,3,23-Tetrakis(beta-hydroxymyristoyl)-D-glucosaminyl-1,6-beta-D-glucosamine 1,4-bisphosphate in the cytosol. Tetraacyldisaccharide 4kinase (EC 2.7.1.130), encoded by M072_RS06045.
- H2O + UDP-2,3-bis(3-hydroxytetradecanoyl)glucosamine -> 2 H+ + 2,3-Bis(3-hydroxytetradecanoyl)-beta-D-glucosaminyl 1-phosphate + UMP in the cytosol. UDP-sugar hydrolase (EC 3.6.1.45), encoded by M072_RS18135.